EMBL GEMs Kozakia baliensis DSM 14400: Murein Recycling
Organism: Kozakia baliensis DSM 14400
13 reactions and 12 genes.
The model file names no subsystems; reactions are grouped by the subsystem or pathway that their identifiers have in BiGG, VMH, KEGG or MetaCyc, so a group may be only a fragment of its pathway.

- H2O + Three disacharide linked murein units (tetrapeptide crosslinked tetrapeptide (A2pm->D-ala) & tetrapeptide corsslinked tetrapeptide (A2pm->D-ala)) (middle of chain) -> Three disacharide linked murein units (tetrapeptide crosslinked tetrapeptide (A2pm->D-ala), one uncrosslinked tetrapaptide) (middle of chain) in the periplasm. Murein D,D-endopeptidase (murein4px4px4p) (periplasm), no gene assigned.
- Three disacharide linked murein units (tetrapeptide crosslinked tetrapeptide (A2pm->D-ala), one uncrosslinked tetrapaptide) (middle of chain) -> N-Acetyl-D-glucosamine(anhydrous)N-Acetylmuramyl-tetrapeptide + Two disacharide linked murein units, tetrapeptide corsslinked tetrapeptide (A2pm->D-ala) (middle of chain) in the periplasm. Murein lytic transglycosylase (murein4px4p4p) (periplasm), encoded by WP_070402151.1 or WP_070402619.1 or WP_070403101.1 or WP_070403178.1 or WP_070403688.1 or WP_083278359.1 or WP_083278420.1.
- N-Acetyl-D-glucosamine(anhydrous)N-Acetylmuramyl-tetrapeptide + H2O -> L-alanine-D-glutamate-meso-2,6-diaminoheptanedioate-D-alanine + N-Acetyl-D-glucosamine(anhydrous)N-Acetylmuramic acid in the periplasm. N-Acetyl-D-glucosamine(anhydrous)N-Acetylmuramyl-tetrapeptide amidase (periplasm), encoded by WP_070403747.1.
- N-Acetyl-D-glucosamine(anhydrous)N-Acetylmuramic acid [periplasm] + H+ [periplasm] -> N-Acetyl-D-glucosamine(anhydrous)N-Acetylmuramic acid [cytosol] + H+ [cytosol]. GlcNAc-anhMurNAc transport in via proton symport (periplasm), no gene assigned.
- N-Acetyl-D-glucosamine(anhydrous)N-Acetylmuramic acid + H2O -> N-Acetyl-D-glucosamine + 1,6-anhydrous-N-Acetylmuramate in the cytosol. N-Acetyl-D-glucosamine(anhydrous)N-Acetylmuramyl beta -1,4-N-acetylglucosaminidase, no gene assigned.
- N-Acetyl-D-glucosamine + ATP -> N-Acetyl-D-glucosamine 6-phosphate + ADP + H+ in the cytosol. N-acetylglucosamine kinase (EC 2.7.1.59), encoded by WP_070404182.1.
- 1,6-anhydrous-N-Acetylmuramate + ATP + H2O -> N-acetylmuramate 6-phosphate + ADP + H+ in the cytosol. 1,6-anhydrous-N-Acetylmuramate kinase, encoded by WP_070402541.1.
- H2O + Two disacharide linked murein units, tetrapeptide corsslinked tetrapeptide (A2pm->D-ala) (middle of chain) -> Two linked disacharide tetrapeptide murein units (uncrosslinked, middle of chain) in the periplasm. Murein D,D-endopeptidase (murein4px4p) (periplasm), no gene assigned.
- Two linked disacharide tetrapeptide murein units (uncrosslinked, middle of chain) -> 2 N-Acetyl-D-glucosamine(anhydrous)N-Acetylmuramyl-tetrapeptide in the periplasm. Murein lytic transglycosylase (murein4p4p) (periplasm), encoded by WP_070402151.1 or WP_070402619.1 or WP_070403101.1 or WP_070403178.1 or WP_070403688.1 or WP_083278359.1 or WP_083278420.1.
- H2O + Two disacharide linked murein units, pentapeptide corsslinked tripeptide (A2pm->A2pm) (middle of chain) -> Two linked disacharide pentapeptide and tripeptide murein units (uncrosslinked, middle of chain) in the periplasm. Murein L,D-endopeptidase (murein5px3p) (periplasm), encoded by WP_029605738.1 or WP_070402787.1.
- Two linked disacharide tetrapeptide and tripeptide murein units (uncrosslinked, middle of chain) -> N-Acetyl-D-glucosamine(anhydrous)N-Acetylmuramyl-tripeptide + N-Acetyl-D-glucosamine(anhydrous)N-Acetylmuramyl-tetrapeptide in the periplasm. Murein lytic transglycosylase (murein4p3p) (periplasm), encoded by WP_070402151.1 or WP_070402619.1 or WP_070403101.1 or WP_070403178.1 or WP_070403688.1 or WP_083278359.1 or WP_083278420.1.
- N-Acetyl-D-glucosamine(anhydrous)N-Acetylmuramyl-tripeptide + H2O -> L-alanine-D-glutamate-meso-2,6-diaminoheptanedioate + N-Acetyl-D-glucosamine(anhydrous)N-Acetylmuramic acid in the periplasm. N-Acetyl-D-glucosamine(anhydrous)N-Acetylmuramyl-tripeptide amidase (periplasm), encoded by WP_070403747.1.
- Two linked disacharide tripeptide murein units (uncrosslinked, middle of chain) -> 2 N-Acetyl-D-glucosamine(anhydrous)N-Acetylmuramyl-tripeptide in the periplasm. Murein lytic transglycosylase (murein3p3p) (periplasm), encoded by WP_070402151.1 or WP_070402619.1 or WP_070403101.1 or WP_070403178.1 or WP_070403688.1 or WP_083278359.1 or WP_083278420.1.